A KEGG organism pathway
Organism: Bifidobacterium subtile (Prokaryotes > Bacteria > Actinomycetota > Bifidobacterium)
Derived from the reference map by orthology, which does not show that the pathway is active here.

Reactions:
UDP-glucose <=> UDP-glucuronate. UDP-glucose + H2O + 2 NAD+ <=> UDP-glucuronate + 2 NADH + 2 H+ (R00286, EC 1.1.1.22). Catalysed by UDPglucose 6-dehydrogenase: BS3272_09985.
Xylitol <=> D-Xylulose. Xylitol + NAD+ <=> D-Xylulose + NADH + H+ (R01896, EC 1.1.1.9). Catalysed by D-xylulose reductase: BS3272_08260.
D-Xylulose <=> D-Xylulose 5-phosphate. ATP + D-Xylulose <=> ADP + D-Xylulose 5-phosphate (R01639, EC 2.7.1.17). Catalysed by xylulokinase: BS3272_06040.
D-Glucose 1-phosphate => UDP-glucose. UTP + D-Glucose 1-phosphate <=> Diphosphate + UDP-glucose (R00289, EC 2.7.7.9). Catalysed by UTP--glucose-1-phosphate uridylyltransferase: BS3272_04845.
D-Ribulose 5-phosphate <=> D-Xylulose 5-phosphate (R01529, EC 5.1.3.1). Catalysed by ribulose-phosphate 3-epimerase: rpe (BS3272_04920).
L-Ribulose 5-phosphate <=> D-Xylulose 5-phosphate (R05850, EC 5.1.3.4). Catalysed by L-ribulose-5-phosphate 4-epimerase: BS3272_02790.

This pathway is Pentose and glucuronate interconversions - Bifidobacterium subtile.
KEGG pathway bsue00040
Class: Metabolism > Carbohydrate metabolism
